Sphingobacterium sp. WM

Carbohydrate-active enzymes of this genome, by CAZy family (locus or protein name [GenBank protein]).
Taxonomy ID: 3031802
Lineage: cellular organisms; Bacteria; Pseudomonadati; FCB group; Bacteroidota/Chlorobiota group; Bacteroidota; Sphingobacteriia; Sphingobacteriales; Sphingobacteriaceae; Sphingobacterium; unclassified Sphingobacterium
Glycoside Hydrolases (GH) in 78 proteins; GlycosylTransferases (GT) in 51 proteins; Polysaccharide Lyases (PL) in 1 proteins; Carbohydrate Esterases (CE) in 6 proteins; Carbohydrate-Binding Modules (CBM) in 8 proteins

GH2 (2): PZ892_02205 [WFB64028.1]; PZ892_08280 [WFB65204.1]
GH3 (2): PZ892_01140 [WFB63825.1]; PZ892_09105 (BglX) [WFB65364.1]
GH9 (1): PZ892_01210 [WFB63839.1]
GH10 (1): PZ892_17340 [WFB63421.1]
GH13 (2): PZ892_15820 [WFB63127.1]; PZ892_15845 [WFB63132.1]
GH15 (1): PZ892_08775 [WFB65299.1]
GH16 (2): PZ892_06290 [WFB64813.1]; PZ892_08525 [WFB65251.1]
GH18 (1): PZ892_03015 [WFB64180.1]
GH20 (3): PZ892_16280 [WFB63217.1]; PZ892_15710 [WFB63107.1]; PZ892_15025 [WFB62977.1]
GH23 (1): PZ892_04865 (fragment) [WFB64539.1]
GH23+CBM50+CBM50 (1): PZ892_03750 [WFB64324.1]
GH24 (1): PZ892_17525 (fragment) [WFB63456.1]
GH25 (1): PZ892_08990 [WFB65342.1]
GH29 (6): PZ892_03655 [WFB64305.1]; PZ892_09875 [WFB61986.1]; PZ892_14425 [WFB62862.1]; PZ892_02210 [WFB64029.1]; PZ892_10060 [WFB62023.1]; PZ892_01765 [WFB63944.1]
GH30 (1): PZ892_01970 [WFB63982.1]
GH31 (1): PZ892_06695 [WFB64891.1]
GH31+CBM32 (1): PZ892_11550 [WFB62312.1]
GH32 (1): PZ892_10805 [WFB62170.1]
GH33 (2): PZ892_15905 [WFB63144.1]; PZ892_16275 [WFB63216.1]
GH36 (1): PZ892_14965 [WFB62965.1]
GH43 (5): PZ892_16265 [WFB63214.1]; PZ892_11830 [WFB62363.1]; PZ892_16270 [WFB63215.1]; PZ892_17895 [WFB63526.1]; PZ892_06125 [WFB64780.1]
GH43+CBM91 (1): PZ892_10920 [WFB62193.1]
GH65 (1): PZ892_15810 [WFB63125.1]
GH73 (1): PZ892_18125 [WFB63571.1]
GH73+CBM50 (1): PZ892_18120 [WFB63570.1]
GH76 (2): PZ892_14370 [WFB62851.1]; PZ892_10860 [WFB62181.1]
GH78 (2): PZ892_03165 [WFB64210.1]; PZ892_03170 [WFB64211.1]
GH88 (2): PZ892_15740 [WFB63112.1]; PZ892_14875 [WFB62948.1]
GH92 (5): PZ892_01815 [WFB63953.1]; PZ892_11120 [WFB62231.1]; PZ892_16095 [WFB63182.1]; PZ892_11750 [WFB65426.1]; PZ892_07995 [WFB65147.1]
GH95 (4): PZ892_12910 [WFB62574.1]; PZ892_01800 [WFB63950.1]; PZ892_12925 [WFB62577.1]; PZ892_14420 [WFB62861.1]
GH116 (1): PZ892_06100 [WFB64775.1]
GH123 (1): PZ892_11765 [WFB62350.1]
GH125 (1): PZ892_12870 [WFB62566.1]
GH127 (1): PZ892_16240 [WFB63209.1]
GH130 (2): PZ892_06840 [WFB64920.1]; PZ892_09030 [WFB65350.1]
GH140 (1): PZ892_12880 [WFB62568.1]
GH144 (3): PZ892_09115 [WFB65366.1]; PZ892_08560 [WFB65256.1]; PZ892_09110 [WFB65365.1]
GH154 (1): PZ892_15735 [WFB63111.1]
GH163 (1): PZ892_00335 [WFB63667.1]
GH171 (2): PZ892_01190 [WFB63835.1]; PZ892_17315 [WFB63416.1]
GH172 (2): PZ892_05910 [WFB64737.1]; PZ892_10915 [WFB62192.1]
GH177 (2): PZ892_04405 [WFB64453.1]; PZ892_12200 [WFB62436.1]
GH191 (2): PZ892_17150 (fragment) [WFB63383.1]; PZ892_17155 (fragment) [WFB63384.1]
GH195 (1): PZ892_00435 [WFB63687.1]
GT1 (1): PZ892_08590 [WFB65262.1]
GT2 (16): PZ892_00345 [WFB63669.1]; PZ892_10280 [WFB62067.1]; PZ892_05745 [WFB64707.1]; PZ892_06665 [WFB64885.1]; PZ892_18060 [WFB63559.1]; PZ892_03355 [WFB64248.1]; PZ892_03350 [WFB64247.1]; PZ892_09485 [WFB61914.1]; PZ892_03340 [WFB64245.1]; PZ892_10265 [WFB62064.1]; PZ892_01095 [WFB63816.1]; PZ892_10240 [WFB62059.1]; PZ892_06660 [WFB64884.1]; PZ892_18065 [WFB63560.1]; PZ892_03335 [WFB64244.1]; PZ892_06970 [WFB64946.1]
GT4 (13): PZ892_03360 [WFB64249.1]; PZ892_10220 [WFB62055.1]; PZ892_03260 [WFB64229.1]; PZ892_04130 [WFB64399.1]; PZ892_16615 [WFB63282.1]; PZ892_16605 [WFB63280.1]; PZ892_16620 [WFB63283.1]; PZ892_10230 [WFB62057.1]; PZ892_02730 (BshA) [WFB64128.1]; PZ892_04120 [WFB64397.1]; PZ892_03345 [WFB64246.1]; PZ892_10225 [WFB62056.1]; PZ892_06835 [WFB64919.1]
GT5 (2): PZ892_06705 [WFB64893.1]; PZ892_03230 (fragment) [WFB64223.1]
GT8 (1): PZ892_10260 [WFB62063.1]
GT14 (2): PZ892_10245 [WFB62060.1]; PZ892_10250 [WFB62061.1]
GT19 (1): PZ892_08885 (LpxB) [WFB65321.1]
GT20 (2): PZ892_17485 (GgpS) [WFB63450.1]; PZ892_08780 [WFB65300.1]
GT28 (1): PZ892_13530 (MurG) [WFB62694.1]
GT30 (1): PZ892_16195 [WFB65440.1]
GT51 (4): PZ892_01985 (MtgA) [WFB63985.1]; PZ892_15460 [WFB63057.1]; PZ892_03245 [WFB64226.1]; PZ892_11880 [WFB62373.1]
GT119 (2): PZ892_13535 [WFB62695.1]; PZ892_12995 (RodA) [WFB62591.1]
GTnc (5): PZ892_14675 [WFB62912.1]; PZ892_03365 [WFB64250.1]; PZ892_02065 [WFB64000.1]; PZ892_10255 [WFB62062.1]; PZ892_00565 [WFB63713.1]
PL33 (1): PZ892_15730 [WFB63110.1]
CE4 (1): PZ892_07500 [WFB65049.1]
CE9 (1): PZ892_01180 (NagA) [WFB63833.1]
CE11 (1): PZ892_15625 [WFB63090.1]
CE14 (1): PZ892_08950 (Bshb1) [WFB65334.1]
CE20 (2): PZ892_16290 [WFB63219.1]; PZ892_02020 [WFB63992.1]
CBM6 (1): PZ892_05495 [WFB64659.1]
CBM32 (1): PZ892_17345 [WFB63422.1]
CBM48+GH13 (1): PZ892_06700 (GlgB) [WFB64892.1]
CBM50+CBM50 (1): PZ892_04700 [WFB64512.1]